Organism: Fusarium fujikuroi IMI 58289. Proteins placed by automatic annotation (unreviewed entries).

Other members. Genes: FFUJ_01878 (S0DHZ5), FFUJ_02595 (S0DW78), FFUJ_07582 (S0E1M6)

Pathway: oxidative phosphorylation (energy metabolism) in Fusarium fujikuroi IMI 58289.
